EMBL GEMs Marinomonas polaris DSM 16579: NAD Metabolism
Organism: Marinomonas polaris DSM 16579
4 reactions and 3 genes.
The model file names no subsystems; reactions are grouped by the subsystem or pathway that their identifiers have in BiGG, VMH, KEGG or MetaCyc, so a group may be only a fragment of its pathway.

1. Nicotinate-mononucleotide adenylyltransferase (NADS2), EC 6.3.5.1
   ATP + Deamino-NAD+ + L-Glutamine + H2O => AMP + L-Glutamate + H+ + Nicotinamide adenine dinucleotide + Diphosphate  (cytosol)
   Genes: WP_072838137.1

2. Nicotinamide ribonucleotide phosphohydrolase (NMNHYD), EC 3.1.3.5
   H2O + NMN => Phosphate + N Ribosylnicotinamide C11H15N2O5  (cytosol)
   Genes: WP_072839980.1 or WP_072840092.1

3. Nicotinate D-ribonucleotide synthase (ATP) (NICRNS), EC 2.7.1.173
   ATP + Nicotinate D-ribonucleoside => ADP + H+ + Nicotinate D-ribonucleotide  (cytosol)
   Genes: WP_072839980.1 or WP_072840092.1

4. 5'-nucleotidase (NT5C), EC 3.1.3.5
   H2O + Nicotinate D-ribonucleotide => Phosphate + Nicotinate D-ribonucleoside  (cytosol)
   Genes: WP_072840092.1

Genes: WP_072838137.1, WP_072839980.1, WP_072840092.1